PNPLA2
Organism: Equus caballus

Ligands in cell-cell communication lists:
SERPINF1: listed by ConnectomeDB2025; inferred from the human pair; PMID 18191271